L-lysine biosynthesis via AAA pathway in Flavobacterium beibuense

Class: Amino-acid biosynthesis. Proteins placed by automatic annotation (unreviewed entries).

Sub-pathway: L-lysine from L-alpha-aminoadipate (fungal route)
Step 3 of 3: saccharopine dehydrogenase (NAD(+), L-lysine-forming) (EC 1.5.1.7). Genes: NU09_0930 (A0A444WEN8)
  L-saccharopine + NAD(+) + H2O = L-lysine + 2-oxoglutarate + NADH + H(+) [RHEA:12440]
